Glutathione biosynthesis in Paracandidimonas soli

Class: Sulfur metabolism. Proteins placed by automatic annotation (unreviewed entries).

Sub-pathway: glutathione from L-cysteine and L-glutamate
Step 1 of 2: glutamate--cysteine ligase (EC 6.3.2.2). Genes: gshA (EV686_11119, A0A4R3USJ7)
  L-cysteine + L-glutamate + ATP = gamma-L-glutamyl-L-cysteine + ADP + phosphate + H(+) [RHEA:13285]
Step 2 of 2: glutathione synthase (EC 6.3.2.3). Genes: gshB (EV686_11444, A0A4R3UPH3)
  gamma-L-glutamyl-L-cysteine + glycine + ATP = glutathione + ADP + phosphate + H(+) [RHEA:13557]
